EMBL GEMs Streptomyces puniciscabiei TW1S1: Pyruvate metabolism
Organism: Streptomyces puniciscabiei TW1S1
12 reactions and 15 genes.
The model file names no subsystems; reactions are grouped by the subsystem or pathway that their identifiers have in BiGG, VMH, KEGG or MetaCyc, so a group may be only a fragment of its pathway.

1. Acetate kinase, EC 2.7.2.15
   Acetate + ATP ⇌ Acetyl phosphate + ADP  (cytosol)
   Genes: WP_069778648.1

2. Phosphotransacetylase, EC 2.3.1.8
   Acetyl-CoA + Phosphate ⇌ Acetyl phosphate + CoA  (cytosol)
   Genes: WP_069778647.1

3. Acetyl-CoA synthetase, EC 6.2.1.1
   Acetate + ATP + CoA → Acetyl-CoA + AMP + Diphosphate  (cytosol)
   Genes: WP_069778283.1 or WP_069779546.1 or WP_069782059.1

4. Aldose reductase (acetol)
   Acetol + H+ + NADPH → (S)-Propane-1,2-diol + NADP+  (cytosol)

5. Lactate racemase, EC 5.1.2.1
   L-Lactate ⇌ D-Lactate  (cytosol)

6. D-Lactaldehyde NAD+ oxidoreductase (glutathione-formylating)
   Reduced glutathione + D-Lactaldehyde + NAD+ ⇌ H+ + (R)-S-Lactoylglutathione + NADH  (cytosol)
   Genes: WP_069780265.1 or WP_069781647.1 or WP_069781771.1

7. L LACD
   L-Lactate + 2 Ferricytochrome c → Pyruvate + 2 Ferrocytochrome c C42H53FeN8O6S2  (cytosol)
   Genes: WP_069778264.1

8. Pyruvate flavodoxin oxidoreductase, EC 1.2.7.-, 1.2.7.1
   CoA + H+ + Pyruvate + Flavodoxin (oxidized) - obsolete → Acetyl-CoA + CO2 + Flavodoxin (reduced) - obsolete  (cytosol)
   Genes: WP_069776753.1 and WP_069781842.1

9. Pyruvate decarboxylase, EC 4.1.1.1
   H+ + Pyruvate → Acetaldehyde + CO2  (cytosol)
   Genes: WP_069781771.1

10. Alcohol dehydrogenase  reverse rxn  acetaldehyde   ethanol, EC 1.1.1.71
   Acetaldehyde + H+ + NADH → Ethanol + NAD+  (cytosol)
   Genes: WP_069777058.1 or WP_069780741.1 or WP_069782780.1

11. Alcohol dehydrogenase (ethanol), EC 1.1.1.71
   Ethanol + NAD+ ⇌ Acetaldehyde + H+ + NADH  (cytosol)
   Genes: WP_069777058.1 or WP_069780265.1 or WP_069780741.1 or WP_069781771.1 or WP_069782780.1

12. Oxaloacetate decarboxylase, EC 4.1.1.3
   H+ + Oxaloacetate → CO2 + Pyruvate  (cytosol)
   Genes: WP_069781205.1

Genes: WP_069778648.1, WP_069778283.1, WP_069779546.1, WP_069782059.1, WP_069777058.1, WP_069780741.1, WP_069782780.1, WP_069780265.1, WP_069781771.1, WP_069781647.1, WP_069778264.1, WP_069781205.1, WP_069776753.1, WP_069781842.1, WP_069778647.1